DNA replication - Metabacillus sp. B2-18
KEGG pathway mebz03030
Organism: Metabacillus sp. B2-18 (Prokaryotes > Bacteria > Bacilli > Metabacillus)
Projected from a reference pathway through KEGG orthologs, so not all of it need apply to this organism.
Class: Genetic Information Processing > Replication and repair

A complex network of interacting proteins and enzymes is required for DNA replication. Generally, DNA replication follows a multistep enzymatic pathway. At the DNA replication fork, a DNA helicase (DnaB or MCM complex) precedes the DNA synthetic machinery and unwinds the duplex parental DNA in cooperation with the SSB or RPA. On the leading strand, replication occurs continuously in a 5 to 3 direction, whereas on the lagging strand, DNA replication occurs discontinuously by synthesis and joining of short Okazaki fragments. In prokaryotes, the leading strand replication apparatus consists of a DNA polymerase (pol III core), a sliding clamp (beta), and a clamp loader (gamma delta complex). The DNA primase (DnaG) is needed to form RNA primers. Normally, during replication of the lagging-strand DNA template, an RNA primer is removed either by an RNase H or by the 5 to 3 exonuclease activity of DNA pol I, and the DNA ligase joins the Okazaki fragments. In eukaryotes, three DNA polymerases (alpha, delta, and epsilon) have been identified. DNA primase forms a permanent complex with DNA polymerase alpha. PCNA and RFC function as a clamp and a clamp loader. FEN 1 and RNase H1 remove the RNA from the Okazaki fragments and DNA ligase I joins the DNA.

## Genes
- LPC09_08535: 3'-5' exoribonuclease [K02342; EC 2.7.7.7]
- LPC09_14775: 3'-5' exoribonuclease [K02342; EC 2.7.7.7]
- dnaE (LPC09_18865): DNA polymerase III subunit alpha [K02337; EC 2.7.7.7]
- LPC09_09875: PolC-type DNA polymerase III [K03763; EC 2.7.7.7]
- dnaX (LPC09_00135): DNA polymerase III subunit gamma/tau [K02343; EC 2.7.7.7]
- holB (LPC09_00210): DNA polymerase III subunit delta' [K02341; EC 2.7.7.7]
- holA (LPC09_17815): DNA polymerase III subunit delta [K02340; EC 2.7.7.7]
- dnaN (LPC09_00010): DNA polymerase III subunit beta [K02338; EC 2.7.7.7]
- dnaN (LPC09_26670): DNA polymerase III subunit beta [K02338; EC 2.7.7.7]
- dnaB (LPC09_25480): replicative DNA helicase [K02314; EC 5.6.2.3]
- dnaG (LPC09_17640): DNA primase [K02316; EC 2.7.7.101]
- ssb (LPC09_24030): single-stranded DNA-binding protein [K03111]
- ssb (LPC09_25505): single-stranded DNA-binding protein [K03111]
- LPC09_25815: single-stranded DNA-binding protein [K03111]
- LPC09_15650: reverse transcriptase-like protein [K03469; EC 3.1.26.4]
- LPC09_15655: reverse transcriptase-like protein [K03469; EC 3.1.26.4]
- LPC09_09600: ribonuclease HII [K03470; EC 3.1.26.4]
- rnhC (LPC09_18655): ribonuclease HIII [K03471; EC 3.1.26.4]
- polA (LPC09_18775): DNA polymerase I [K02335; EC 2.7.7.7]
- ligA (LPC09_01740): NAD-dependent DNA ligase LigA [K01972; EC 6.5.1.2]
